Cytoskeleton organisation > microtubular network > microtubule Tubulin heterodimer formation > Augmin gamma-Tubulin Ring Complex recruiting complex > component AUG6
Oropetium thomaeum, MapMan bin assignment (PLAZA 5.0)

Identifier: 20.1.2.2.6
Parent bin: Cytoskeleton organisation > microtubular network > microtubule Tubulin heterodimer formation > Augmin gamma-Tubulin Ring Complex recruiting complex

Genes assigned to this bin (1):
- Ot_Chr1_g09254
